7,8-dihydroneopterin triphosphate biosynthesis in Thiosulfatimonas sediminis

Class: Cofactor biosynthesis. Proteins placed by automatic annotation (unreviewed entries).

Sub-pathway: 7,8-dihydroneopterin triphosphate from GTP
Step 1 of 1: GTP cyclohydrolase I (EC 3.5.4.16). Genes: folE2 (THMIRHAS_03420, A0A6F8PS88)
  GTP + H2O = 7,8-dihydroneopterin 3'-triphosphate + formate + H(+) [RHEA:17473]
